Phosphatidylethanolamine biosynthesis in Pseudomonas cremoricolorata

Class: Phospholipid metabolism. Proteins placed by automatic annotation (unreviewed entries).

Sub-pathway: phosphatidylethanolamine from CDP-diacylglycerol
Step 2 of 2: phosphatidylserine decarboxylase (EC 4.1.1.65). Genes: psd (LK03_03275, A0A089Y8Z6)
  a 1,2-diacyl-sn-glycero-3-phospho-L-serine + H(+) = a 1,2-diacyl-sn-glycero-3-phosphoethanolamine + CO2 [RHEA:20828]
